UDP-D-xylose biosynthesis

Organism: Vitis vinifera
Source: Plant Reactome R-VVN-1119563

Inferred computationally, by protein orthology, from the curated rice pathway; names of forms and residue numbers follow that pathway's proteins.

Parent pathway: Carbohydrate metabolism

Steps:

Reaction 1: UDP-glucuronate decarboxylase
Inputs: UDP-GlcA
Outputs: UDP-Xyl + CO2
Location: cytosol
Catalyst: Homologues of UDP-D-apiose/UDP-D-xylose synthase (LOC_Os01g73790), UDP-glucuronate decarboxylase activity (EC 4.1.1.35)
Where:
  UDP-GlcA = UDP-alpha-D-glucuronate(3-)
  UDP-Xyl = UDP-alpha-D-xylose(2-)
  Homologues of UDP-D-apiose/UDP-D-xylose synthase (LOC_Os01g73790) = any of Vitvi03g01097, Vitvi06g01389

Genes (2): Vitvi03g01097, Vitvi06g01389